Organism: Photorhabdus laumondii subsp. laumondii TTO1. Proteins placed by automatic annotation (unreviewed entries).

Sub-pathway: D-glyceraldehyde 3-phosphate and glycerone phosphate from D-glucose
Step 3 of 4: 6-phosphofructokinase (EC 2.7.1.11). Genes: pfkA (plu4774, Q7MYB1)
  beta-D-fructose 6-phosphate + ATP = beta-D-fructose 1,6-bisphosphate + ADP + H(+) [RHEA:16109]
Step 4 of 4: fructose-bisphosphate aldolase (EC 4.1.2.13). Genes: fba (plu0957, Q7N7Z4)
  beta-D-fructose 1,6-bisphosphate = D-glyceraldehyde 3-phosphate + dihydroxyacetone phosphate [RHEA:14729]

Sub-pathway: pyruvate from D-glyceraldehyde 3-phosphate
Step 5 of 5: pyruvate kinase (EC 2.7.1.40). Genes: pykF (plu2613, Q7N3V0), pykA (plu2118, Q7N542)
  pyruvate + ATP = phosphoenolpyruvate + ADP + H(+) [RHEA:18157]

Pathway: glycolysis (carbohydrate degradation) in Photorhabdus laumondii subsp. laumondii TTO1.
